Organism: Odoribacter laneus YIT 12061
Category: Metabolic
Propagated by homology from PW000815

Summary:
The biosynthesis of L-tryptophan begins with L-glutamine interacting with a chorismate through a anthranilate synthase which results in a L-glutamic acid, a pyruvic acid, a hydrogen ion and a 2-aminobenzoic acid. The aminobenzoic acid interacts with a phosphoribosyl pyrophosphate through an anthranilate synthase component II resulting in a pyrophosphate and a N-(5-phosphoribosyl)-anthranilate. The latter compound is then metabolized by an indole-3-glycerol phosphate synthase / phosphoribosylanthranilate isomerase resulting in a 1-(o-carboxyphenylamino)-1-deoxyribulose 5'-phosphate. This compound then interacts with a hydrogen ion through a indole-3-glycerol phosphate synthase / phosphoribosylanthranilate isomerase resulting in the release of carbon dioxide, a water molecule and a (1S,2R)-1-C-(indol-3-yl)glycerol 3-phosphate. The latter compound then interacts with a D-glyceraldehyde 3-phosphate and an Indole. The indole interacts with an L-serine through a tryptophan synthase, β subunit dimer resulting in a water molecule and an L-tryptophan. The metabolism of L-tryptophan starts with L-tryptophan being dehydrogenated by a tryptophanase / L-cysteine desulfhydrase resulting in the release of a hydrogen ion, an Indole and a 2-aminoacrylic acid. The latter compound is isomerized into a 2-iminopropanoate. This compound then interacts with a water molecule and a hydrogen ion spontaneously resulting in the release of an Ammonium and a pyruvic acid. The pyruvic acid then interacts with a coenzyme A through a NAD driven pyruvate dehydrogenase complex resulting in the release of a NADH, a carbon dioxide and an Acetyl-CoA

Reactions among these elements:
1. 2-Aminoacrylic acid => 2-iminopropanoate
2. 2-iminopropanoate + Water + Hydrogen Ion => Ammonium + Pyruvic acid
3. NAD + Coenzyme A + Pyruvic acid => Acetyl-CoA + Carbon dioxide + NADH
4. L-Serine + Indole => Water + L-Tryptophan; catalysed by Tryptophan synthase

Proteins:
GMP synthase [glutamine-hydrolyzing]; Uncharacterized protein; Tryptophan synthase; Aldolase; 5'-nucleotidase

Genes in the diagram:
guaA, HMPREF9449_01518, HMPREF9449_00297

Compounds and other labels in the diagram:
(1S,2R)-1-C-(indol-3-yl)glycerol 3-phosphate; 1-(o-carboxyphenylamino)-1'-deoxyribulose 5'-phosphate; 2-Aminoacrylic acid; 2-Aminobenzoic acid; 2-iminopropanoate; Acetyl-CoA; Amino acid; Ammonium; Carbon dioxide; Chorismate; Coenzyme A; D-Glutamine; D-Glyceraldehyde 3-phosphate; Hydrogen Ion; Indole; L-Glutamic acid; L-Glutamine; L-Serine; L-Tryptophan;  N-(5-phosphoribosyl)-anthranilate; NAD; NADH; Phosphoribosyl pyrophosphate; Protein; Pyrophosphate; Pyruvic acid; Water

Pathway: Tryptophan Metabolism (PW409084)